Chorismate biosynthesis in Phaeobacter italicus

Class: Metabolic intermediate biosynthesis. Proteins placed by automatic annotation (unreviewed entries).

Sub-pathway: chorismate from D-erythrose 4-phosphate and phosphoenolpyruvate
Step 2 of 7: 3-dehydroquinate synthase (EC 4.2.3.4). Genes: aroB (NIT7321_02060, A0A0H5D202)
  7-phospho-2-dehydro-3-deoxy-D-arabino-heptonate = 3-dehydroquinate + phosphate [RHEA:21968]
Step 3 of 7: 3-dehydroquinate dehydratase (EC 4.2.1.10). Genes: yqhS (NIT7321_02211, A0A0H5D2J1)
  3-dehydroquinate = 3-dehydroshikimate + H2O [RHEA:21096]
Step 4 of 7: shikimate dehydrogenase (NADP(+)) (EC 1.1.1.25). Genes: aroE (NIT7321_03568, A0A0H5D7L5)
  shikimate + NADP(+) = 3-dehydroshikimate + NADPH + H(+) [RHEA:17737]
Step 5 of 7: shikimate kinase (EC 2.7.1.71). Genes: aroK (NIT7321_02059, A0A0H5D247)
  shikimate + ATP = 3-phosphoshikimate + ADP + H(+) [RHEA:13121]
Step 6 of 7: 3-phosphoshikimate 1-carboxyvinyltransferase (EC 2.5.1.19). Genes: aroA (NIT7321_01200, A0A0H5CZP4)
  3-phosphoshikimate + phosphoenolpyruvate = 5-O-(1-carboxyvinyl)-3-phosphoshikimate + phosphate [RHEA:21256]
Step 7 of 7: chorismate synthase (EC 4.2.3.5). Genes: aroC (NIT7321_03341, A0A0H5DJ52)
  5-O-(1-carboxyvinyl)-3-phosphoshikimate = chorismate + phosphate [RHEA:21020]
